MapMan bin: RNA biosynthesis > RNA polymerase III-dependent transcription > TFIIIb transcription factor complex > component BRF
Species: Lotus japonicus
Database: MapMan bin assignment (MapMan store resource 543)
Identifier: 15.4.3.1
Parent bin: RNA biosynthesis > RNA polymerase III-dependent transcription > TFIIIb transcription factor complex

Genes assigned to this bin (1):
- lotjagi2g1v0094100
